Complex: Predicted complex HIGD2A-ITGAD
Organism: Homo sapiens
Complex Portal accession: CPX-10560

Components:
- ITGAD (Integrin alpha-D, UniProt Q13349)
- HIGD2A (HIG1 domain family member 2A, mitochondrial, UniProt Q9BW72)

hu.MAP: huMAP3_05475.1
Evidence: machine learning method evidence used in automatic assertion (ECO:0008004)